Path2Models BMID000000141169: Phenylalanine, tyrosine and tryptophan biosynthesis
Organism: Geobacter sp. (strain M21)
29 reactions and 50 genes.
The model assigns no subsystems; reactions are grouped by the KEGG pathway of their KEGG reaction, so a group may be only a fragment of its pathway. Arrows are two-way because the pipeline did not curate directions.

reaction | equation | compartment | EC | gene rule | PMID
L-serine hydro-lyase [adding 1-C-(indol-3-yl)glycerol 3-phosphate; L-tryptophan and glyceraldehyde-3-phosphate-forming] | H2O + D-glyceraldehyde 3-phosphate + L-tryptophan zwitterion <=> L-serine + (1S,2R)-1-C-(indol-3-yl)glycerol 3-phosphate(2-) | intracellular | 4.2.1.20 | GM21_0895 or GM21_0925 or GM21_2258 or MetaCyc_GHKM_947_MONOMER or MetaCyc_GHKM_2299_MONOMER or MetaCyc_GHKM_917_MONOMER | -
(1S,2R)-1-C-(indol-3-yl)glycerol 3-phosphate D-glyceraldehyde-3-phosphate-lyase | indole + D-glyceraldehyde 3-phosphate <=> (1S,2R)-1-C-(indol-3-yl)glycerol 3-phosphate(2-) | intracellular | 4.1.2.8, 4.2.1.20 | GM21_0895 or MetaCyc_GHKM_947_MONOMER or MetaCyc_GHKM_2299_MONOMER or MetaCyc_GHKM_917_MONOMER | -
1-(2-Carboxyphenylamino)-1-deoxy-D-ribulose-5-phosphate carboxy-lyase(cyclizing) | H(+) + 1-(2-carboxylatophenylamino)-1-deoxy-D-ribulose 5-phosphate(3-) <=> CO(2) + H2O + (1S,2R)-1-C-(indol-3-yl)glycerol 3-phosphate(2-) | intracellular | 4.1.1.48 | GM21_2259 or MetaCyc_GHKM_2300_MONOMER | -
prephenate hydro-lyase (decarboxylating; phenylpyruvate-forming) | H(+) + prephenate <=> CO(2) + H2O + keto-phenylpyruvate | intracellular | 1.3.1.12, 4.2.1.51, 4.2.1.91 | GM21_0990 | -
L-arogenate hydro-lyase (decarboxylating; L-phenylalanine-forming) | H(+) + L-arogenate(1-) <=> CO(2) + H2O + L-phenylalanine | intracellular | 4.2.1.51, 4.2.1.91 | GM21_0990 | -
Prephenate:NAD+ oxidoreductase(decarboxylating) | prephenate + NAD(+) <=> NADH(2-) + CO(2) + 3-(4-hydroxyphenyl)pyruvate | intracellular | 1.3.1.12, 1.3.1.43, 1.3.1.52 | GM21_0991 or MetaCyc_GHKM_1013_MONOMER | -
L-tyrosine:2-oxoglutarate aminotransferase | 2-oxoglutarate + L-tyrosine zwitterion <=> 3-(4-hydroxyphenyl)pyruvate + L-glutamate | intracellular | 2.6.1.1, 2.6.1.5, 2.6.1.57, 2.6.1.9 | GM21_0961 or GM21_0220 | -
Prephenate:NADP+ oxidoreductase(decarboxylating) | CO(2) + 3-(4-hydroxyphenyl)pyruvate + NADPH <=> NADP(+) + prephenate | intracellular | 1.3.1.13, 1.3.1.43 | GM21_0991 | -
Shikimate:NADP+ 3-oxidoreductase | H(+) + NADPH + 3-Dehydroshikimate <=> NADP(+) + shikimate | intracellular | 1.1.1.25, 1.1.1.282 | GM21_1630 or MetaCyc_GHKM_1662_MONOMER | -
ATP:shikimate 3-phosphotransferase | H(+) + 3-phosphoshikimate + ADP <=> ATP + shikimate | intracellular | 2.7.1.71 | GM21_0183 or GM21_2661 or MetaCyc_GHKM_187_MONOMER or MetaCyc_GHKM_2704_MONOMER | -
Shikimate:pyrroloquinoline-quinone 3-oxidoreductase | 3-Dehydroshikimate + pyrroloquinoline quinol(3-) <=> pyrroloquinoline quinone + shikimate | intracellular | 1.1.5.8, 1.1.99.25 | GM21_1630 | -
shikimate:NAD+ 3-oxidoreductase | H(+) + NADH(2-) + 3-Dehydroshikimate <=> shikimate + NAD(+) | intracellular | 1.1.1.-, 1.1.1.25, 1.1.1.282 | GM21_1630 | -
L-phenylalanine:NAD+ oxidoreductase (deaminating) | H2O + NAD(+) + L-phenylalanine <=> H(+) + NADH(2-) + NH4(+) + keto-phenylpyruvate | intracellular | 1.4.1.20, 1.4.1.9 | GM21_0220 or GM21_0961 | -
chorismate pyruvate-lyase (amino-accepting; anthranilate-forming) | H(+) + anthranilate + H2O + pyruvate <=> NH4(+) + chorismate(2-) | intracellular | 4.1.3.27 | GM21_1804 or GM21_2261 | -
5-O-(1-Carboxyvinyl)-3-phosphoshikimate phosphate-lyase (chorismate-forming) | chorismate(2-) + phosphate <=> 5-O-(1-carboxylatovinyl)-3-phosphonatoshikimate | intracellular | 4.2.3.5 | GM21_2662 or GM21_3438 or MetaCyc_GHKM_2705_MONOMER or MetaCyc_GHKM_3507_MONOMER | -
Phosphoenolpyruvate:3-phosphoshikimate 5-O-(1-carboxyvinyl)-transferase | 3-phosphoshikimate + phosphoenolpyruvate <=> 5-O-(1-carboxylatovinyl)-3-phosphonatoshikimate + phosphate | intracellular | 2.5.1.19 | GM21_0992 or MetaCyc_GHKM_1014_MONOMER or MetaCyc_GHKM_2499_MONOMER | -
Chorismate pyruvate-lyase (amino-accepting) | H(+) + anthranilate + pyruvate + L-glutamate <=> chorismate(2-) + L-glutamine zwitterion | intracellular | 4.1.3.27 | GM21_1804 or GM21_2261 or MetaCyc_GHKM_1836_MONOMER | -
Chorismate pyruvatemutase | chorismate(2-) <=> prephenate | intracellular | 5.4.99.5 | GM21_0990 or GM21_2335 or MetaCyc_GHKM_1012_MONOMER or MetaCyc_GHKM_2376_MONOMER | -
L-Phenylalanine:oxygen oxidoreductase (deaminating) | H2O + dioxygen + L-phenylalanine <=> NH4(+) + keto-phenylpyruvate + hydrogen peroxide | intracellular | 1.4.3.2 | GM21_0220 or GM21_0961 | -
L-Tyrosine:oxygen oxidoreductase (deaminating) | H(+) + H2O + dioxygen + L-tyrosine zwitterion <=> H(+) + NH4(+) + 3-(4-hydroxyphenyl)pyruvate + hydrogen peroxide | intracellular | 1.4.3.2 | GM21_0220 or GM21_0961 | -
L-tyrosine:pyruvate aminotransferase | pyruvate + L-tyrosine zwitterion <=> 3-(4-hydroxyphenyl)pyruvate + L-alanine zwitterion | intracellular | 2.6.1.58 | GM21_0220 or GM21_0961 | -
L-phenylalanine:pyruvate aminotransferase | pyruvate + L-phenylalanine <=> keto-phenylpyruvate + L-alanine zwitterion | intracellular | 2.6.1.58 | GM21_0220 or GM21_0961 | -
L-Phenylalanine:2-oxoglutarate aminotransferase | 2-oxoglutarate + L-phenylalanine <=> keto-phenylpyruvate + L-glutamate | intracellular | 2.6.1.1, 2.6.1.24, 2.6.1.42, 2.6.1.5, 2.6.1.57, 2.6.1.58, 2.6.1.60, 2.6.1.7, 2.6.1.9 | GM21_0220 or GM21_0961 or MetaCyc_GHKM_983_MONOMER | -
L-serine hydro-lyase (adding indole; L-tryptophan-forming) | H2O + L-tryptophan zwitterion <=> indole + L-serine | intracellular | 4.2.1.122, 4.2.1.20 | GM21_0925 or GM21_2258 or GM21_0895 or MetaCyc_GHKM_947_MONOMER or MetaCyc_GHKM_2299_MONOMER or MetaCyc_GHKM_917_MONOMER | -
Phosphoenolpyruvate:D-erythrose-4-phosphate C-(1-carboxyvinyl)transferase (phosphate hydrolysing, 2-carboxy-2-oxoethyl-forming) | H2O + D-erythrose 4-phosphate(2-) + phosphoenolpyruvate <=> 7-phospho-2-dehydro-3-deoxy-D-arabino-heptonate + phosphate | intracellular | 2.5.1.54, 4.1.2.15 | GM21_1517 or GM21_2255 or GM21_3615 or MetaCyc_GHKM_1547_MONOMER or MetaCyc_GHKM_2296_MONOMER or MetaCyc_GHKM_3690_MONOMER | -
2-Dehydro-3-deoxy-D-arabino-heptonate 7-phosphate phosphate-lyase (cyclyzing) | (-)-3-dehydroquinate + phosphate <=> 7-phospho-2-dehydro-3-deoxy-D-arabino-heptonate | intracellular | 4.2.3.4, 4.6.1.3 | GM21_2434 or GM21_2660 or MetaCyc_GHKM_2703_MONOMER or MetaCyc_GHKM_2476_MONOMER | -
N-(5-Phospho-D-ribosyl)anthranilate:pyrophosphate phosphoribosyl-transferase | anthranilate + 5-phosphoribosyl diphosphate <=> diphosphate(3-) + N-(5-phosphonato-beta-D-ribosyl)anthranilate | intracellular | 2.4.2.18 | GM21_2260 or MetaCyc_GHKM_2301_MONOMER or MetaCyc_GHKM_2302_MONOMER | -
N-(5-Phospho-beta-D-ribosyl)anthranilate ketol-isomerase | N-(5-phosphonato-beta-D-ribosyl)anthranilate <=> 1-(2-carboxylatophenylamino)-1-deoxy-D-ribulose 5-phosphate(3-) | intracellular | 5.3.1.24 | GM21_2257 or MetaCyc_GHKM_2298_MONOMER | -
3-Dehydroquinate hydro-lyase | H2O + 3-Dehydroshikimate <=> (-)-3-dehydroquinate | intracellular | 4.2.1.10 | GM21_2657 or MetaCyc_GHKM_2700_MONOMER | -

Genes: GM21_0895, GM21_0925, GM21_2258, MetaCyc_GHKM_947_MONOMER, MetaCyc_GHKM_2299_MONOMER, MetaCyc_GHKM_917_MONOMER, GM21_0961, GM21_0220, MetaCyc_GHKM_983_MONOMER, GM21_1517, GM21_2255, GM21_3615, MetaCyc_GHKM_1547_MONOMER, MetaCyc_GHKM_2296_MONOMER, MetaCyc_GHKM_3690_MONOMER, GM21_2662, GM21_3438, MetaCyc_GHKM_2705_MONOMER, MetaCyc_GHKM_3507_MONOMER, GM21_2259, MetaCyc_GHKM_2300_MONOMER, GM21_2257, MetaCyc_GHKM_2298_MONOMER, GM21_2260, MetaCyc_GHKM_2301_MONOMER, MetaCyc_GHKM_2302_MONOMER, GM21_1804, GM21_2261, MetaCyc_GHKM_1836_MONOMER, GM21_0990, GM21_2335, MetaCyc_GHKM_1012_MONOMER, MetaCyc_GHKM_2376_MONOMER, GM21_0991, MetaCyc_GHKM_1013_MONOMER, GM21_0992, MetaCyc_GHKM_1014_MONOMER, MetaCyc_GHKM_2499_MONOMER, GM21_0183, GM21_2661, MetaCyc_GHKM_187_MONOMER, MetaCyc_GHKM_2704_MONOMER, GM21_1630, MetaCyc_GHKM_1662_MONOMER, GM21_2657, MetaCyc_GHKM_2700_MONOMER, GM21_2434, GM21_2660, MetaCyc_GHKM_2703_MONOMER, MetaCyc_GHKM_2476_MONOMER